A KEGG organism pathway
Organism: Rosistilla oblonga (Prokaryotes > Bacteria > Planctomycetota > Rosistilla)
The steps and any description are KEGG's general ones. This genome's genes are matched to them by orthology.

Reactions
L-Selenocysteine => L-Alanine + Hydrogen selenide. L-Selenocysteine + Reduced acceptor <=> Hydrogen selenide + L-Alanine + Acceptor (R03599, EC 4.4.1.16). Catalysed by cysteine desulfurase / selenocysteine lyase: csd_3 (CA51_35220).
L-Seryl-tRNA(Sec) + Selenophosphoric acid => L-Selenocysteinyl-tRNA(Sec). L-Seryl-tRNA(Sec) + Selenophosphoric acid <=> L-Selenocysteinyl-tRNA(Sec) + Orthophosphate (R08219, EC 2.9.1.1). Catalysed by L-seryl-tRNA(Ser) seleniumtransferase: CA51_25700.
Selenate => Adenylyl selenate. ATP + Selenate <=> Diphosphate + Adenylyl selenate (R04929, EC 2.7.7.4). Catalysed by bifunctional enzyme CysN/CysC: cysNC (CA51_16880); sulfate adenylyltransferase subunit 2: cysD (CA51_16890).
Se-Methyl-L-selenocysteine => Methaneselenol. Se-Methyl-L-selenocysteine + H2O <=> Pyruvate + Ammonia + Methaneselenol (R09366, EC 4.4.1.1). Catalysed by cystathionine gamma-lyase: mccB (CA51_21840).
L-Selenocysteine => L-Selenocystathionine. O-Phosphorylhomoserine + L-Selenocysteine <=> L-Selenocystathionine + Orthophosphate (R04944, EC 2.5.1.48). Catalysed by cystathionine gamma-synthase: mdeA (CA51_31840).
Selenohomocysteine => L-Selenomethionine. Selenohomocysteine + 5-Methyltetrahydropteroyltri-L-glutamate <=> L-Selenomethionine + Tetrahydropteroyltri-L-glutamate (R09365, EC 2.1.1.13). Catalysed by 5-methyltetrahydrofolate--homocysteine methyltransferase: metH (CA51_07000).
L-Selenomethionine => Methaneselenol. L-Selenomethionine + H2O <=> Methaneselenol + Ammonia + 2-Oxobutanoate (R04770, EC 4.4.1.1). Catalysed by cystathionine gamma-lyase: mccB.
L-Selenomethionine => Selenomethionyl-tRNA(Met). ATP + L-Selenomethionine + tRNA(Met) <=> AMP + Diphosphate + Selenomethionyl-tRNA(Met) (R04773, EC 6.1.1.10). Catalysed by methionyl-tRNA synthetase: metG (CA51_18160).
L-Selenocysteine => L-Selenocystathionine. O-Succinyl-L-homoserine + L-Selenocysteine <=> L-Selenocystathionine + Succinate (R04946, EC 2.5.1.48). Catalysed by cystathionine gamma-synthase: mdeA.
Selenite => Hydrogen selenide. Hydrogen selenide + 3 NADP+ + 3 H2O <=> Selenite + 3 NADPH + 5 H+ (R03596, EC 1.8.1.9). Catalysed by thioredoxin reductase (NADPH): trxB (CA51_39310).
Methylselenic acid => Methaneselenol. 2 NADPH + 2 H+ + Methylselenic acid <=> 2 NADP+ + 2 H2O + Methaneselenol (R09372, EC 1.8.1.9). Catalysed by thioredoxin reductase (NADPH): trxB.

The pathway described above: Selenocompound metabolism - Rosistilla oblonga
KEGG pathway rol00450
Class: Metabolism > Metabolism of other amino acids
